Organism: Capsicum annuum
Source: MapMan bin assignment (PLAZA 5.0)

Genes assigned to this bin (4):
CAN.G321.48, CAN.G438.10, CAN.G449.35, CAN.G484.36

MapMan bin: Cytoskeleton organisation > microtubular network > Kinesin microtubule-based motor protein activities > motor protein (Kinesin-13)
Identifier: 20.1.3.11
Parent bin: Cytoskeleton organisation > microtubular network > Kinesin microtubule-based motor protein activities
